Biotin biosynthesis in Mesorhizobium amorphae CCNWGS0123

Class: Cofactor biosynthesis. Proteins placed by automatic annotation (unreviewed entries).

Sub-pathway: 7,8-diaminononanoate from 8-amino-7-oxononanoate (SAM route)
Step 1 of 1: adenosylmethionine--8-amino-7-oxononanoate transaminase (EC 2.6.1.62). Genes: bioA (MEA186_28832, G6YIE6)
  (8S)-8-amino-7-oxononanoate + S-adenosyl-L-methionine = S-adenosyl-4-methylsulfanyl-2-oxobutanoate + (7R,8S)-7,8-diammoniononanoate [RHEA:16861]

Sub-pathway: biotin from 7,8-diaminononanoate
Step 1 of 2: dethiobiotin synthase (EC 6.3.3.3). Genes: bioD (MEA186_28837, G6YIE7)
  (7R,8S)-7,8-diammoniononanoate + CO2 + ATP = (4R,5S)-dethiobiotin + ADP + phosphate + 3 H(+) [RHEA:15805]
  (7R,8S)-8-amino-7-(carboxyamino)nonanoate + ATP = (4R,5S)-dethiobiotin + ADP + phosphate + H(+) [RHEA:63684]
Step 2 of 2: biotin synthase (EC 2.8.1.6). Genes: bioB (MEA186_28847, G6YIE9)
  (4R,5S)-dethiobiotin + (sulfur carrier)-SH + 2 reduced [2Fe-2S]-[ferredoxin] + 2 S-adenosyl-L-methionine = (sulfur carrier)-H + biotin + 2 5'-deoxyadenosine + 2 L-methionine + 2 oxidized [2Fe-2S]-[ferredoxin] [RHEA:22060]

Not placed at a step:
Member. Genes: bioZ (MEA186_28827, G6YIE5)
  malonyl-[ACP] + an acyl-CoA + H(+) = a 3-oxoacyl-[ACP] + CO2 + CoA [RHEA:44448]
  glutaryl-CoA + malonyl-[ACP] + H(+) = 3-oxo-6-carboxyhexanoyl-[ACP] + CO2 + CoA [RHEA:67904]
